MapMan bin: Protein modification > glycosylation > N-linked glycosylation > dolichol-phosphate-linked oligosaccharide precursor assembly > ALG13-ALG14 UDP-N-acetylglucosamine transferase heterodimer
Species: Ceratophyllum demersum
Database: MapMan bin assignment (PLAZA 5.0)
Identifier: 18.1.1.4.2
Parent bin: Protein modification > glycosylation > N-linked glycosylation > dolichol-phosphate-linked oligosaccharide precursor assembly
Child terms with annotated genes: Protein modification > glycosylation > N-linked glycosylation > dolichol-phosphate-linked oligosaccharide precursor assembly > ALG13-ALG14 UDP-N-acetylglucosamine transferase heterodimer > catalytic component ALG13 (1); Protein modification > glycosylation > N-linked glycosylation > dolichol-phosphate-linked oligosaccharide precursor assembly > ALG13-ALG14 UDP-N-acetylglucosamine transferase heterodimer > membrane-anchor component ALG14 (2)

Protein modification > glycosylation > N-linked glycosylation > dolichol-phosphate-linked oligosaccharide precursor assembly > ALG13-ALG14 UDP-N-acetylglucosamine transferase heterodimer > catalytic component ALG13 (1):
CDE02G2165

Protein modification > glycosylation > N-linked glycosylation > dolichol-phosphate-linked oligosaccharide precursor assembly > ALG13-ALG14 UDP-N-acetylglucosamine transferase heterodimer > membrane-anchor component ALG14 (2):
- CDE04G2877
- CDE04G3124
